One subsystem of AGORA2 Atopobium rimae ATCC 49626, a genome-scale metabolic model of Atopobium rimae ATCC 49626, version 2.01: 8 reactions and 9 genes.

1. Alanine Racemase, EC 5.1.1.1
   L-alanine <-> D-alanine  (cytosol)
   Genes: 553184.4.873.peg

2. D-alanine--D-alanine ligase (EC 6.3.2.4)
   2 D-alanine + ATP -> ADP + D-Alanyl-D-alanine + H+ + phosphate  (cytosol)

3. Argininosuccinate Lyase, EC 4.3.2.1
   N(omega)-(L-Arginino)succinate <-> L-arginine + Fumarate  (cytosol)
   Genes: 553184.4.625_25.peg

4. N-Acetyl-L-Aspartate Amidohydrolase, EC 3.5.1.15
   N-acetyl-L-aspartate(2-) + H2O -> Acetate + L-aspartate  (cytosol)
   Genes: g.2245.peg.720

5. asparagine synthetase, EC 6.3.1.1
   L-aspartate + ATP + Ammonium -> AMP + L-asparagine + H+ + Diphosphate  (cytosol)
   Genes: 553184.4.1058.peg

6. L-Asparagine Amidohydrolase / Cyanoamino Acid Metabolism / Nitrogen Metabolism Ec:3.5.1.1 Ec:3.5.1.38
   L-asparagine + H2O -> L-aspartate + Ammonium  (cytosol)
   Genes: 553184.4.370_15.peg or 553184.4.935_16.peg

7. L-aspartase, EC 4.3.1.1
   L-aspartate -> Fumarate + Ammonium  (cytosol)
   Genes: 553184.4.peg.278

8. Aspartate Transaminase, EC 2.6.1.1
   2-Oxoglutarate + L-aspartate <-> L-glutamate + Oxaloacetate  (cytosol)
   Genes: 553184.4.310.peg or 553184.4.820.peg

Subsystem: Alanine and aspartate metabolism